RNA degradation - Stomoxys calcitrans (stable fly)
KEGG pathway scac03018
Organism: Stomoxys calcitrans (stable fly) (Eukaryotes > Animals > Insects > Diptera)
Derived from the reference map by orthology, which does not show that the pathway is active here.
Only part of this genome's gene assignments is listed here.
Class: Genetic Information Processing > Folding, sorting and degradation

[Interactions and regulation (reference wiring, genes placed by orthology)]
* PAN2 binds PAN3.
* pAbp binds Tob.
* pAbp activates PAN3 by binding.
* pAbp activates Pop2.

[Genes]
* Pfk (106091046): ATP-dependent 6-phosphofructokinase isoform X1 [K00850; EC 2.7.1.11]
* PNPase (106083635): polyribonucleotide nucleotidyltransferase 1, mitochondrial [K00962; EC 2.7.7.8]
* Eno (106081708): enolase [K01689; EC 4.2.1.11]
* 106083232: LOW QUALITY PROTEIN: poly(A) RNA polymerase gld-4-like [K03514; EC 2.7.7.19]
* Rrp45 (106086401): exosome complex component RRP45 isoform X1 [K03678]
* Rrp4 (106089445): exosome complex component RRP4 [K03679]
* Rrp40 (106081711): exosome complex component RRP40 [K03681]
* Hsc70-5 (106089120): heat shock 70 kDa protein cognate 5 [K04043]
* Hsp60A (106084557): 60 kDa heat shock protein, mitochondrial [K04077; EC 5.6.1.7]
* Csl4 (106086994): exosome complex component CSL4 [K07573]
* Cnot4 (106094918): uncharacterized protein LOC106094918 [K10643; EC 2.3.2.27]
* Ski6 (106082042): exosome complex component RRP41 [K11600]
* PAN2 (106095278): PAB-dependent poly(A)-specific ribonuclease subunit PAN2 isoform X1 [K12571; EC 3.1.13.4]
* PAN3 (106091255): PAB-dependent poly(A)-specific ribonuclease subunit PAN3 isoform X1 [K12572]
* Not3 (106084392): CCR4-NOT transcription complex subunit 3 isoform X1 [K12580]
* Pop2 (106093004): CCR4-NOT transcription complex subunit 7 isoform X1 [K12581]
* Dcps (106096354): m7GpppX diphosphatase [K12584; EC 3.6.1.59]
* Dis3 (106089948): exosome complex exonuclease RRP44 [K12585; EC 3.1.13.-]
* Mtr3 (106090206): exosome complex component MTR3 [K12587]
* Rrp42 (106083744): exosome complex component RRP42 [K12589]
* Rrp46 (106086728): exosome complex component RRP46 [K12590]
* Rrp6 (106089435): exosome component 10 [K12591; EC 3.1.13.-]
* Rrp47 (106083219): nuclear nucleic acid-binding protein C1D [K12592]
* Mpp6 (106081745): M-phase phosphoprotein 6 [K12593]
* Mtr4 (106093887): superkiller viralicidic activity 2-like 2 [K12598; EC 5.6.2.6]
* tst (106089803): helicase SKI2W [K12599; EC 5.6.2.6]
* 106088754: tetratricopeptide repeat protein 37 [K12600]
* 106080511: WD repeat-containing protein 61 [K12602]
* twin (106088732): CCR4-NOT transcription complex subunit 6-like [K12603; EC 3.1.13.4]
* Not1 (106081687): CCR4-NOT transcription complex subunit 1 [K12604]
* Rga (106096385): regulator of gene activity isoform X1 [K12605]
* Rcd-1 (106085765): cell differentiation protein RCD1 homolog [K12606]
* Not10 (106092167): CCR4-NOT transcription complex subunit 10 [K12607]
* DCP1 (106092253): mRNA-decapping enzyme 1A [K12611; EC 3.-.-.-]
* me31B (106094071): putative ATP-dependent RNA helicase me31b [K12614; EC 5.6.2.7]
* Edc3 (106092295): enhancer of mRNA-decapping protein 3 [K12615]
* Ge-1 (106095574): enhancer of mRNA-decapping protein 4 homolog isoform X1 [K12616]
* Patr-1 (106082193): transcription factor mef2A [K12617]
* pcm (106093612): 5'-3' exoribonuclease 1 [K12618; EC 3.1.13.-]
* Rat1 (106090834): 5'-3' exoribonuclease 2 homolog [K12619; EC 3.1.13.-]
* LSm1 (106094147): U6 snRNA-associated Sm-like protein LSm1 [K12620]
* 106094469: U6 snRNA-associated Sm-like protein LSm2 [K12621]
* LSm3 (106084921): U6 snRNA-associated Sm-like protein LSm3 [K12622]
* 106091317: U6 snRNA-associated Sm-like protein LSm4 [K12623]
* 106087047: U6 snRNA-associated Sm-like protein LSm5 [K12624]
* 106091044: U6 snRNA-associated Sm-like protein LSm6 [K12625]
* LSm7 (106082289): U6 snRNA-associated Sm-like protein LSm7 [K12626]
* 106087503: U6 snRNA-associated Sm-like protein LSm8 [K12627]
* pAbp (106082557): polyadenylate-binding protein [K13126]
* 106088913: putative ATP-dependent RNA helicase DHX57 [K14442; EC 5.6.2.6]
* 106088917: ATP-dependent RNA helicase DHX36-like [K14442; EC 5.6.2.6]
* 106088920: uncharacterized protein LOC106088920 [K14442; EC 5.6.2.6]
* Tob (106090138): protein Tob1 [K14443]
